Organism: Rattus norvegicus (translated from human by orthology)
Evidence: text mining, prediction, high-throughput screens or automatic expansion of pathway diagrams; not curated as such by hand

Text-mined or predicted regulation:
Transcription factors without a cited paper, each regulates transcription of [this gene product]: A0A8I5ZMQ8, Ets1, Foxa1, Gata2, Gata3, Tfap2c, Zfp263 [PAZAR, DoRothEA confidence D]; Atf4 [ReMap, DoRothEA confidence D]

Target: A6KSD2
Identifier: A6KSD2